Transport in Micromonospora coxensis DSM 45161
Subsystem of EMBL GEMs Micromonospora coxensis DSM 45161, a genome-scale metabolic model of Micromonospora coxensis DSM 45161. It holds 82 reactions and 83 genes.
The model file names no subsystems; reactions are grouped by the subsystem or pathway that their identifiers have in BiGG, VMH, KEGG or MetaCyc, so a group may be only a fragment of its pathway.

reaction | equation | compartment | EC | gene rule | PMID
2PGLYCt6: 2 Phosphoglycolate transport inout via proton symport | H+ [extracellular space] + 2-Phosphoglycolate [extracellular space] <-> 2-Phosphoglycolate [cytosol] + H+ [cytosol] | several | - | - | -
3AMPt6: 3  AMP transport inout via proton symport | 3'-AMP [extracellular space] + H+ [extracellular space] <-> H+ [cytosol] + 3'-AMP [cytosol] | several | - | - | -
3CMPt6: 3  CMP transport in via proton symport | 3'-cmp [extracellular space] + H+ [extracellular space] <-> H+ [cytosol] + 3'-cmp [cytosol] | several | - | - | -
3GMPt6: Guanosine 3  phsophate transport inout via proton symport | 3'-GMP [extracellular space] + H+ [extracellular space] <-> H+ [cytosol] + 3'-GMP [cytosol] | several | - | - | -
3UMPt6: 3  UMP transport in via proton symport | 3'-UMP [extracellular space] + H+ [extracellular space] <-> H+ [cytosol] + 3'-UMP [cytosol] | several | - | - | -
ABTt_1: L arabinitol transport via passive diffusion | L Arabinitol [extracellular space] <-> L Arabinitol [cytosol] | several | - | - | -
ABZtex: 4 aminobenzoate extracellular to cytosol | 4-Aminobenzoate [extracellular space] <-> 4-Aminobenzoate [cytosol] | several | - | - | -
ACMANAt2: N acetyl D mannosamine proton symport | N-Acetyl-D-mannosamine [extracellular space] + H+ [extracellular space] -> N-Acetyl-D-mannosamine [cytosol] + H+ [cytosol] | several | - | - | -
ACYSBMNt | Acetyl-cystine-bimane [cytosol] <-> Acetyl-cystine-bimane [extracellular space] | several | - | - | -
ALAabc: L-alanine transport via ABC system | ATP [cytosol] + H2O [cytosol] + L-Alanine [extracellular space] -> ADP [cytosol] + L-Alanine [cytosol] + H+ [cytosol] + Phosphate [cytosol] | several | - | WP_088975170.1 and WP_088975172.1 and WP_088976198.1 and WP_088978416.1 and WP_088979676.1 | -
ARBabc: L-arabinose transport via ABC system | ATP [cytosol] + H2O [cytosol] + L-Arabinose [extracellular space] -> ADP [cytosol] + L-Arabinose [cytosol] + H+ [cytosol] + Phosphate [cytosol] | several | 3.6.3.17 | WP_088975596.1 or (WP_088974520.1 and WP_088976223.1 and WP_088978119.1) | -
ARBt2r: L-arabinose transport via proton symport | L-Arabinose [extracellular space] + H+ [extracellular space] <-> L-Arabinose [cytosol] + H+ [cytosol] | several | - | WP_088979400.1 | -
ASPt2r: L aspartate reversible transport via proton symport | L-Aspartate [extracellular space] + H+ [extracellular space] <-> L-Aspartate [cytosol] + H+ [cytosol] | several | - | WP_088977932.1 | -
BMNt | Bimane [cytosol] <-> Bimane [extracellular space] | several | - | - | -
BUTSabc: Butanesulfonate transport via ABC system | ATP [cytosol] + H2O [cytosol] + Butanesulfonate [extracellular space] -> ADP [cytosol] + H+ [cytosol] + Phosphate [cytosol] + Butanesulfonate [cytosol] | several | - | WP_088974425.1 and WP_088975929.1 and WP_088979395.1 | -
CAt4: Calcium transport inout via proton antiporter | Calcium [cytosol] + H+ [extracellular space] <-> H+ [cytosol] + Calcium [extracellular space] | several | - | WP_088979440.1 | -
CD2abc1: Cadmium transport out via ABC system | ATP [cytosol] + Cadmium [cytosol] + H2O [cytosol] -> ADP [cytosol] + H+ [cytosol] + Phosphate [cytosol] + Cadmium [extracellular space] | several | 3.6.3.46 | WP_088978150.1 | -
CHLabc: Choline transport via ABC system | ATP [cytosol] + H2O [cytosol] + Choline [extracellular space] -> ADP [cytosol] + Choline [cytosol] + H+ [cytosol] + Phosphate [cytosol] | several | - | WP_088976431.1 and WP_088976432.1 and WP_088976433.1 and WP_088976434.1 | -
CHOLSabc_1: Choline sulfate transport in via ABC system | ATP [cytosol] + H2O [cytosol] + Choline sulfate [extracellular space] -> ADP [cytosol] + H+ [cytosol] + Phosphate [cytosol] + Choline sulfate [cytosol] | several | - | - | -
CLt3r_2: Chloride transport via proton antiport (2:1) (periplasm) | H+ [cytosol] + 2 Chloride [extracellular space] <-> 2 Chloride [cytosol] + H+ [extracellular space] | several | - | - | -
COBALTt5: Cobalt (Co+2) transport via diffusion (extracellular to cytoplasm) | Co2+ [cytosol] <-> Co2+ [extracellular space] | several | - | WP_088976588.1 | -
ETHSabc: Ethanesulfonate transport via ABC system | ATP [cytosol] + H2O [cytosol] + Ethanesulfonate [extracellular space] -> ADP [cytosol] + H+ [cytosol] + Phosphate [cytosol] + Ethanesulfonate [cytosol] | several | - | WP_088974425.1 and WP_088975929.1 and WP_088979395.1 | -
FE2abc: Iron (II) transport via ABC system | ATP [cytosol] + H2O [cytosol] + Fe2+ [extracellular space] -> ADP [cytosol] + Fe2+ [cytosol] + H+ [cytosol] + Phosphate [cytosol] | several | - | WP_088975623.1 or (WP_088975038.1 and WP_088979077.1) or (WP_088978050.1 and WP_088978051.1 and WP_088978052.1) | -
FE3abc: Iron (III) transport via ABC system | ATP [cytosol] + H2O [cytosol] + Fe3+ [extracellular space] -> ADP [cytosol] + Fe3+ [cytosol] + H+ [cytosol] + Phosphate [cytosol] | several | 3.6.3.30 | WP_088975038.1 and WP_088979077.1 | -
FEDCabc: Iron  III  dicitrate transport via ABC system | ATP [cytosol] + H2O [cytosol] + 2 Citrate [extracellular space] + Fe3+ [extracellular space] -> ADP [cytosol] + 2 Citrate [cytosol] + Fe3+ [cytosol] + H+ [cytosol] + Phosphate [cytosol] | several | - | WP_088978300.1 and WP_088978302.1 and WP_088979657.1 | -
FORt3: Formate transport out via proton antiport | Formate [cytosol] + H+ [extracellular space] -> H+ [cytosol] + Formate [extracellular space] | several | - | - | -
GALCTNt2r: D-galactonate transport via proton symport, reversible | D-Galactonate [extracellular space] + H+ [extracellular space] <-> D-Galactonate [cytosol] + H+ [cytosol] | several | - | WP_088974274.1 | -
GALTpts: Galactitol transport via PEP:Pyr PTS | Phosphoenolpyruvate [cytosol] + Galactitol [extracellular space] -> Galactitol 1-phosphate [cytosol] + Pyruvate [cytosol] | several | - | - | -
GLCabc: D-glucose transport via ABC system | ATP [cytosol] + H2O [cytosol] + D-Glucose [extracellular space] -> ADP [cytosol] + D-Glucose [cytosol] + H+ [cytosol] + Phosphate [cytosol] | several | 3.6.3.17 | WP_088975023.1 and WP_088975024.1 and WP_088975025.1 | -
GLNabc: L-glutamine transport via ABC system | ATP [cytosol] + H2O [cytosol] + L-Glutamine [extracellular space] -> ADP [cytosol] + L-Glutamine [cytosol] + H+ [cytosol] + Phosphate [cytosol] | several | 3.6.3.21 | WP_088978021.1 and WP_088978022.1 and WP_088978023.1 and WP_088978024.1 | -
GLUabc: L-glutamate transport via ABC system | ATP [cytosol] + H2O [cytosol] + L-Glutamate [extracellular space] -> ADP [cytosol] + L-Glutamate [cytosol] + H+ [cytosol] + Phosphate [cytosol] | several | 3.6.3.21 | WP_088977173.1 and WP_088978792.1 | -
GLUt2r: L glutamate transport via proton symport  reversible | L-Glutamate [extracellular space] + H+ [extracellular space] <-> L-Glutamate [cytosol] + H+ [cytosol] | several | - | WP_088977932.1 | -
GLUCAN2abc: Glucan transport via ATP transporter | ATP [cytosol] + H2O [cytosol] + Beta-1,3/1,4-glucan (Barley, n=6, Glc beta1->3,4 Glc) [extracellular space] -> ADP [cytosol] + H+ [cytosol] + Phosphate [cytosol] + Beta-1,3/1,4-glucan (Barley, n=6, Glc beta1->3,4 Glc) [cytosol] | several | - | - | -
GLUCANabc: Glucan transport via ATP transporter | ATP [cytosol] + H2O [cytosol] + Beta-1,3/1,4-glucan (Barley, n=4, Glc beta1->3,4 Glc) [extracellular space] -> ADP [cytosol] + H+ [cytosol] + Phosphate [cytosol] + Beta-1,3/1,4-glucan (Barley, n=4, Glc beta1->3,4 Glc) [cytosol] | several | - | - | -
GLUt4: Na+/glutamate symport | L-Glutamate [extracellular space] + Sodium [extracellular space] -> L-Glutamate [cytosol] + Sodium [cytosol] | several | - | WP_088977932.1 | -
GLYBabc: Glycine betaine transport via ABC system | ATP [cytosol] + H2O [cytosol] + Glycine betaine [extracellular space] -> ADP [cytosol] + Glycine betaine [cytosol] + H+ [cytosol] + Phosphate [cytosol] | several | - | WP_088976431.1 and WP_088976432.1 and WP_088976433.1 and WP_088976434.1 | -
GLYBt2r: Glycine betaine transport via proton symport, reversible | Glycine betaine [extracellular space] + H+ [extracellular space] <-> Glycine betaine [cytosol] + H+ [cytosol] | several | - | WP_088975544.1 | -
GLYC3Pabc: Sn-Glycerol 3-phosphate transport via ABC system | ATP [cytosol] + H2O [cytosol] + Glycerol 3-phosphate [extracellular space] -> ADP [cytosol] + Glycerol 3-phosphate [cytosol] + H+ [cytosol] + Phosphate [cytosol] | several | 3.6.3.20 | (WP_088974569.1 and WP_088976222.1 and WP_088976223.1) or (WP_088974412.1 and WP_088976221.1 and WP_088979019.1 and WP_088979507.1) | -
HDCAt2pp: Hexadecanoate transport via proton symport | H+ [periplasm] + Hexadecanoate (n-C16:0) [periplasm] -> H+ [cytosol] + Hexadecanoate (n-C16:0) [cytosol] | several | - | WP_088975809.1 | -
HEXSabc: Hexanesulfonate transport via ABC system | ATP [cytosol] + H2O [cytosol] + Hexanesulfonate [extracellular space] -> ADP [cytosol] + H+ [cytosol] + Phosphate [cytosol] + Hexanesulfonate [cytosol] | several | - | WP_088974425.1 and WP_088975929.1 and WP_088979395.1 | -
HGt: Mercury transport | Hg2+ [extracellular space] <-> Hg2+ [cytosol] | several | - | WP_088977201.1 | -
HISt2r: L histidine reversible transport via proton symport | H+ [extracellular space] + L-Histidine [extracellular space] <-> H+ [cytosol] + L-Histidine [cytosol] | several | - | WP_088978965.1 | -
ILEabc: L-isoleucine transport via ABC system | ATP [cytosol] + H2O [cytosol] + L-Isoleucine [extracellular space] -> ADP [cytosol] + H+ [cytosol] + L-Isoleucine [cytosol] + Phosphate [cytosol] | several | - | WP_088975170.1 and WP_088975172.1 and WP_088976198.1 and WP_088978416.1 and WP_088979676.1 | -
INSTt2: Inositol transport in via proton symport | H+ [extracellular space] + Myo-Inositol [extracellular space] <-> H+ [cytosol] + Myo-Inositol [cytosol] | several | - | - | -
ISTNTabc: Isethionate transport via ABC system | ATP [cytosol] + H2O [cytosol] + Isethionate [extracellular space] -> ADP [cytosol] + H+ [cytosol] + Phosphate [cytosol] + Isethionate [cytosol] | several | - | WP_088974425.1 and WP_088975929.1 and WP_088979395.1 | -
LCTSabc: Lactose transport via ABC system (import) | ATP [cytosol] + H2O [cytosol] + Lactose [extracellular space] -> ADP [cytosol] + H+ [cytosol] + Lactose [cytosol] + Phosphate [cytosol] | several | - | (WP_088974410.1 and WP_088976222.1 and WP_088979089.1) or (WP_088974869.1 and WP_088974870.1 and WP_088974871.1) | -
LEUabc: L-leucine transport via ABC system | ATP [cytosol] + H2O [cytosol] + L-Leucine [extracellular space] -> ADP [cytosol] + H+ [cytosol] + L-Leucine [cytosol] + Phosphate [cytosol] | several | - | WP_088975170.1 and WP_088975172.1 and WP_088976198.1 and WP_088978416.1 and WP_088979676.1 | -
LMN2abc: Laminoribiose transport via ABC-transporter | ATP [cytosol] + H2O [cytosol] + Laminaribiose [extracellular space] -> ADP [cytosol] + H+ [cytosol] + Phosphate [cytosol] + Laminaribiose [cytosol] | several | - | - | -
LYSt3r: L lysine transport out via proton antiport reversible | L-Lysine [cytosol] + H+ [extracellular space] -> H+ [cytosol] + L-Lysine [extracellular space] | several | - | WP_088974281.1 | -
MALTabc: Maltose transport via ABC system | ATP [cytosol] + H2O [cytosol] + Maltose [extracellular space] -> ADP [cytosol] + H+ [cytosol] + Maltose [cytosol] + Phosphate [cytosol] | several | 3.6.3.19 | (WP_088974418.1 and WP_088974419.1 and WP_088974420.1) or (WP_088975023.1 and WP_088975024.1 and WP_088975025.1) | -
MALTHPabc | ATP [cytosol] + H2O [cytosol] + Maltoheptaose [extracellular space] -> ADP [cytosol] + H+ [cytosol] + Maltoheptaose [cytosol] + Phosphate [cytosol] | several | - | WP_088975023.1 and WP_088975024.1 and WP_088975025.1 | -
MANTTRabc: Mannotetraose transport via ABC transporter | ATP [cytosol] + H2O [cytosol] + Mannotetraose [extracellular space] -> ADP [cytosol] + H+ [cytosol] + Phosphate [cytosol] + Mannotetraose [cytosol] | several | - | - | -
MGt5: Magnesium transport in/out via permease (no H+) | Magnesium [extracellular space] -> Magnesium [cytosol] | several | - | WP_088976588.1 or WP_088979518.1 | -
MNt2: Manganese transport in via proton symport | H+ [extracellular space] + Mn2+ [extracellular space] -> H+ [cytosol] + Mn2+ [cytosol] | several | - | WP_088978557.1 | -
MSO3abc: Methanesulfonate transport via ABC system | ATP [cytosol] + H2O [cytosol] + Methanesulfonate [extracellular space] -> ADP [cytosol] + H+ [cytosol] + Methanesulfonate [cytosol] + Phosphate [cytosol] | several | - | WP_088974425.1 and WP_088975929.1 and WP_088979395.1 | -
NAt3_2: Sodium proton antiporter (H:NA is 2) | Sodium [cytosol] + 2 H+ [extracellular space] -> 2 H+ [cytosol] + Sodium [extracellular space] | several | - | WP_088974687.1 | -
NO3t7: Nitrate transport in via nitrite antiport | Nitrite [cytosol] + Nitrate [extracellular space] -> Nitrate [cytosol] + Nitrite [extracellular space] | several | - | WP_088974358.1 | -
OAO5t3pp: O-antigen unit (O5) translocase | H+ [periplasm] + Undecaprenyl diphosphate galactose-rhamnose-mannose-abequose-acetyl [cytosol] -> H+ [cytosol] + Undecaprenyl diphosphate galactose-rhamnose-mannose-abequose-acetyl [periplasm] | several | - | - | -
OAO5t3ex: O-antigen unit (O5) translocase | Undecaprenyl diphosphate galactose-rhamnose-mannose-abequose-acetyl [periplasm] -> Undecaprenyl diphosphate galactose-rhamnose-mannose-abequose-acetyl [extracellular space] | several | - | - | -
PDIMAT: Pdima translocase | Phthiocerol dimycocerosate A (Mtb) [cytosol] -> Phthiocerol dimycocerosate A (Mtb) [extracellular space] | several | - | - | -
PIabc: Phosphate transport via ABC system | ATP [cytosol] + H2O [cytosol] + Phosphate [extracellular space] -> ADP [cytosol] + H+ [cytosol] + 2 Phosphate [cytosol] | several | 3.6.3.27 | WP_088979415.1 | -
PROabc: L-proline transport via ABC system | ATP [cytosol] + H2O [cytosol] + L-Proline [extracellular space] -> ADP [cytosol] + H+ [cytosol] + Phosphate [cytosol] + L-Proline [cytosol] | several | - | WP_088976431.1 and WP_088976432.1 and WP_088976433.1 and WP_088976434.1 | -
RAFFINt2: Raffinose transport in via proton symport | H+ [extracellular space] + Raffinose [extracellular space] -> H+ [cytosol] + Raffinose [cytosol] | several | - | - | -
RIBabc: D-ribose transport via ABC system | ATP [cytosol] + H2O [cytosol] + D-Ribose [extracellular space] -> ADP [cytosol] + H+ [cytosol] + Phosphate [cytosol] + D-Ribose [cytosol] | several | 3.6.3.17 | (WP_088975023.1 and WP_088975024.1 and WP_088975025.1) or (WP_088974103.1 and WP_088974104.1 and WP_088974105.1 and WP_088974106.1) | -
SO4t2: Sulfate transport in via proton symport | H+ [extracellular space] + Sulfate [extracellular space] -> H+ [cytosol] + Sulfate [cytosol] | several | - | WP_088979116.1 or WP_088979591.1 | -
St: Sulfur diffusion | Sulfur [extracellular space] <-> Sulfur [cytosol] | several | - | none (spontaneous) | -
SUCRabcpp_syn: Sucrose ABC transporter (periplasm) | ATP [cytosol] + H2O [cytosol] + Sucrose [periplasm] -> ADP [cytosol] + H+ [cytosol] + Phosphate [cytosol] + Sucrose [cytosol] | several | - | WP_088975740.1 and WP_088975741.1 and WP_088975742.1 and WP_088979507.1 | -
SULAabc: Sulfoacetate transport via ABC system | ATP [cytosol] + H2O [cytosol] + Sulfoacetate [extracellular space] -> ADP [cytosol] + H+ [cytosol] + Phosphate [cytosol] + Sulfoacetate [cytosol] | several | - | WP_088974425.1 and WP_088975929.1 and WP_088979395.1 | -
TAURabc: Taurine transport via ABC system | ATP [cytosol] + H2O [cytosol] + Taurine [extracellular space] -> ADP [cytosol] + H+ [cytosol] + Phosphate [cytosol] + Taurine [cytosol] | several | 3.6.3.36 | WP_088974425.1 and WP_088975929.1 and WP_088979395.1 | -
TREabc: Trehalose  transport via ABC system | ATP [cytosol] + H2O [cytosol] + Trehalose [extracellular space] -> ADP [cytosol] + H+ [cytosol] + Phosphate [cytosol] + Trehalose [cytosol] | several | - | WP_088975023.1 and WP_088975024.1 and WP_088975025.1 | -
URAt2: Uracil transport in via proton symport | H+ [extracellular space] + Uracil [extracellular space] -> H+ [cytosol] + Uracil [cytosol] | several | - | WP_088978239.1 | -
URATEt_1: Urate permease | H+ [extracellular space] + Urate [extracellular space] <-> H+ [cytosol] + Urate [cytosol] | several | - | - | -
VALabc: L-valine transport via ABC system | ATP [cytosol] + H2O [cytosol] + L-Valine [extracellular space] -> ADP [cytosol] + H+ [cytosol] + Phosphate [cytosol] + L-Valine [cytosol] | several | - | WP_088975170.1 and WP_088975172.1 and WP_088976198.1 and WP_088978416.1 and WP_088979676.1 | -
XYL3abc: Xylotriose ABC transport | ATP [cytosol] + H2O [cytosol] + Xylotriose [extracellular space] -> ADP [cytosol] + H+ [cytosol] + Phosphate [cytosol] + Xylotriose [cytosol] | several | - | - | -
XYLabc: D-xylose transport via ABC system | ATP [cytosol] + H2O [cytosol] + D-Xylose [extracellular space] -> ADP [cytosol] + H+ [cytosol] + Phosphate [cytosol] + D-Xylose [cytosol] | several | - | (WP_088975023.1 and WP_088975024.1 and WP_088975025.1) or (WP_088976053.1 and WP_088976055.1 and WP_088977345.1) | -
XYLBabc: Xylobiose ABC transport | ATP [cytosol] + H2O [cytosol] + Xylobiose [extracellular space] -> ADP [cytosol] + H+ [cytosol] + Phosphate [cytosol] + Xylobiose [cytosol] | several | - | - | -
CD2t4: Cadminum transport out via antiport | Cadmium [cytosol] + H+ [extracellular space] + Potassium [extracellular space] -> H+ [cytosol] + Potassium [cytosol] + Cadmium [extracellular space] | several | - | WP_088979325.1 | -
NAKtr | Potassium [cytosol] + Sodium [extracellular space] -> Sodium [cytosol] + Potassium [extracellular space] | several | - | WP_088976821.1 | -
Kt1: Potassium transport via uniport (facilitated diffusion) | Potassium [extracellular space] -> Potassium [cytosol] | several | - | WP_088974542.1 | -
ZN2t4: Zinc transport out via antiport | Zinc [cytosol] + H+ [extracellular space] + Potassium [extracellular space] -> H+ [cytosol] + Potassium [cytosol] + Zinc [extracellular space] | several | - | WP_088979325.1 | -
Cuabc: Copper transport via ABC system | ATP [cytosol] + H2O [cytosol] + Cu2+ [extracellular space] -> ADP [cytosol] + Cu2+ [cytosol] + H+ [cytosol] + Phosphate [cytosol] | several | 3.6.3.4 | WP_088977203.1 | -
Cut1: Copper export via ATPase | ATP [cytosol] + Cu2+ [cytosol] + H2O [cytosol] -> ADP [cytosol] + H+ [cytosol] + Phosphate [cytosol] + Cu2+ [extracellular space] | several | 3.6.3.4 | WP_088977196.1 or WP_088977201.1 or WP_088977203.1 or WP_088977741.1 | -